Target: Lrp5
Organism: Mus musculus (translated from human by orthology)
Identifier: Q91VN0
Protein name: Low-density lipoprotein receptor-related protein 5

Regulation collected from pathway and interaction resources:
- Dkk1 (Dickkopf-related protein 1) inhibits Lrp5 [AlzPathway, CancerCellMap, CellCall, CellPhoneDB, CellTalkDB, Cellinker, EMBRACE, Fantom5, HINT, HPRD, NetPath, Ramilowski2015, SPIKE, STRING, Wang, connectomeDB2020, iTALK; PMID 16307379, 18786602, 19101658, 11516963, 11448771, 33961781]
- Sost (Sclerostin) activates Lrp5 [CellCall, CellTalkDB, ELM, EMBRACE, Fantom5, HINT, HPMR, ICELLNET, IntAct, Ramilowski2015, STRING, Wang, connectomeDB2020, iTALK; PMID 15778503, 21944579, 22696217, 15908424, 33961781]
- Wnt3a (Protein Wnt-3a) activates Lrp5 [CellCall, CellTalkDB, Reactome, SIGNOR, Sparser; PMID 25425204, 23638027, 15578921, 21078818]
- Wnt1 (Proto-oncogene Wnt-1) activates Lrp5 [CellCall, CellTalkDB, Cui2007, EMBRACE, Fantom5, HPRD, NetPath, Ramilowski2015, Reactome, SIGNOR, SPIKE, STRING, Wang, iTALK; PMID 11336703, 15578921, 21078818]
- Wnt8a (Protein Wnt-8a) activates Lrp5 [CellCall, CellTalkDB, Cellinker, Reactome, SIGNOR; PMID 32196115, 23209147, 15578921]
- Csnk1g1 (Casein kinase I isoform gamma-1) activates Lrp5 [SignaLink3; PMID 16341016, 23331499]
- Fzd8 (Frizzled-8) activates Lrp5 [Cui2007, HPRD, NetPath, SIGNOR, SPIKE, Wang; PMID 11448771, 21078818]
- Gsk3b (Glycogen synthase kinase-3 beta) activates Lrp5 [SignaLink3; PMID 16341017, 23331499]
- Wnt10b (Protein Wnt-10b) activates Lrp5 [CellCall, Cellinker, SIGNOR; PMID 23209147, 15578921]
- Wnt2 (Protein Wnt-2) activates Lrp5 [CellCall, Cellinker, SIGNOR; PMID 23209147, 15578921]
- Wnt2b (Protein Wnt-2b) activates Lrp5 [CellCall, Cellinker, SIGNOR; PMID 23209147, 15578921]
- Wnt5a (Protein Wnt-5a) acts on Lrp5 [CellCall, CellTalkDB, EMBRACE, Fantom5, Ramilowski2015, STRING, connectomeDB2020, iTALK; PMID 19056682, 16602827]
- Wnt6 (Protein Wnt-6) activates Lrp5 [CellCall, Cellinker, SIGNOR; PMID 23209147, 15578921]
- Wnt7b (Protein Wnt-7b) activates Lrp5 [CellCall, CellTalkDB, EMBRACE, Fantom5, HPMR, Ramilowski2015, SIGNOR, STRING, Wang, connectomeDB2020, iTALK; PMID 15923619, 15578921]
- Wnt9a (Protein Wnt-9a) activates Lrp5 [CellCall, Cellinker, SIGNOR; PMID 23209147, 15578921]
- Wnt9b (Protein Wnt-9b) activates Lrp5 [CellCall, Cellinker, SIGNOR; PMID 23209147, 15578921]
- Apoe (Apolipoprotein E) activates Lrp5 [CellTalkDB, EMBRACE, Fantom5, HPMR, Ramilowski2015, STRING, Wang, connectomeDB2020, iTALK; PMID 9832610]
- Cdh1 acts on Lrp5 [CellTalkDB, Fantom5, STRING, iTALK; PMID 32196115]
- Cripto (Teratocarcinoma-derived growth factor) activates Lrp5 [SignaLink3; PMID 23022962]
- Dkk2 (Dickkopf-related protein 2) inhibits Lrp5 [CellCall, Wang, connectomeDB2020; PMID 22589387]
- Dkk4 (Dickkopf-related protein 4) inhibits Lrp5 [CellCall, CellTalkDB, Cellinker, Wang; PMID 29925589]
- Fzd2 (Frizzled-2) activates Lrp5 [SIGNOR, Wang; PMID 25902418]
- Fzd4 (Frizzled-4) activates Lrp5 [SIGNOR, Wang; PMID 25902418]
- Fzd5 (Frizzled-5) activates Lrp5 [SIGNOR, Wang; PMID 25902418]
- Ndp (Norrin) activates Lrp5 [SignaLink3; PMID 24186977]
- Sostdc1 (Sclerostin domain-containing protein 1) acts on Lrp5 [CellPhoneDB, connectomeDB2020; PMID 20724449]
- Thbs1 acts on Lrp5 [CellTalkDB, Cellinker, Fantom5, HPRD, Ramilowski2015, iTALK; PMID 7775583]
- Wnt10a (Protein Wnt-10a) activates Lrp5 [SIGNOR; PMID 15578921]
- Wnt16 (Protein Wnt-16) acts on Lrp5 [CellCall, connectomeDB2020; PMID 26861315]
- Wnt4 (Protein Wnt-4) activates Lrp5 [SIGNOR; PMID 15578921]
- Wnt5b (Protein Wnt-5b) activates Lrp5 [SIGNOR; PMID 15578921]
- Wnt7a (Protein Wnt-7a) activates Lrp5 [SIGNOR; PMID 15578921]
- Wnt8b acts on Lrp5 [CellCall, CellTalkDB, Reactome; PMID 32196115]
- Ar (Androgen receptor) regulates transcription of Lrp5 [HTRIdb; PMID 20610535]
- Elk1 (ETS domain-containing protein Elk-1) induces transcription of Lrp5 [ExTRI, NTNU.Curated; PMID 18073493]
- Foxp3 (Forkhead box protein P3) regulates transcription of Lrp5 [HTRIdb; PMID 20554955]
- Klf15 (Krueppel-like factor 15) induces transcription of Lrp5 [DoRothEA-A, ExTRI, GEREDB, HTRI, HTRIdb, TRRUST, DoRothEA confidence A; PMID 20141633]
- Msx2 (Homeobox protein MSX-2) induces transcription of Lrp5 [ExTRI, NTNU.Curated; PMID 21514273]
- Runx2 (Runt-related transcription factor 2) induces transcription of Lrp5 [ExTRI, NTNU.Curated, TRRUST, DoRothEA confidence D; PMID 21542013]
- Sp1 induces transcription of Lrp5 [DoRothEA-A, ExTRI, GEREDB, HTRI, HTRIdb, TRRUST, DoRothEA confidence A; PMID 20141633]
- Binding partners, no direction known: Camk2a [Cui2007, Wang]; Fhl2 [Cui2007, Wang]; Frat1 [ACSN, NetPath; PMID 10428961, 8666229, 15699046]; Frat2 [ACSN, NetPath; PMID 10428961, 8666229, 15699046]; Peg12 [ACSN, NetPath; PMID 10428961, 8666229, 15699046]; Smad9 [HPRD, SPIKE; PMID 15231748]